Novobiocin biosynthesis - Neopusillimonas aestuarii
KEGG pathway pud00401
Organism: Neopusillimonas aestuarii (Prokaryotes > Bacteria > Betaproteobacteria > Neopusillimonas)
Projected from a reference pathway through KEGG orthologs, so not all of it need apply to this organism.
Only part of this genome's gene assignments is listed here.
Class: Metabolism > Biosynthesis of other secondary metabolites

Reactions:
  L-Tyrosine <=> 3-(4-Hydroxyphenyl)pyruvate. L-Tyrosine + 2-Oxoglutarate <=> 3-(4-Hydroxyphenyl)pyruvate + L-Glutamate (R00734, EC 2.6.1.57, 2.6.1.9). Catalysed by histidinol-phosphate aminotransferase: G9Q38_12215; aromatic-amino-acid transaminase: G9Q38_06315, G9Q38_09985.
  Prephenate => 3-(4-Hydroxyphenyl)pyruvate. Prephenate + NAD+ <=> 3-(4-Hydroxyphenyl)pyruvate + CO2 + NADH + H+ (R01728, EC 1.3.1.12). Catalysed by prephenate dehydrogenase: G9Q38_09000.
